Amino Acid Metabolism in Litoreibacter arenae DSM 19593
Subsystem of EMBL GEMs Litoreibacter arenae DSM 19593, a genome-scale metabolic model of Litoreibacter arenae DSM 19593. It holds 4 reactions and 4 genes.
The model file names no subsystems; reactions are grouped by the subsystem or pathway that their identifiers have in BiGG, VMH, KEGG or MetaCyc, so a group may be only a fragment of its pathway.

1. L-alanine dehydrogenase, EC 1.4.1.1
   L-Alanine + H2O + Nicotinamide adenine dinucleotide => H+ + Nicotinamide adenine dinucleotide - reduced + Ammonium + Pyruvate  (cytosol)
   Genes: WP_083483488.1

2. Ornithine transacetylase, EC 2.3.1.35
   N2-Acetyl-L-ornithine + L-Glutamate <=> N-Acetyl-L-glutamate + Ornithine  (cytosol)
   Genes: WP_021100395.1 or WP_021102730.1

3. Phenylacetate-CoA ligase (hydroxyphenylacetate), EC 6.2.1.-
   ATP + Coenzyme A + 4-Hydroxyphenylacetate => AMP + Diphosphate + 4 Hydroxyphenylacetyl CoA C29H42N7O18P3S  (cytosol)
   Genes: WP_021102953.1

4. Phosphoserine:homoserine phosphotransferase
   L-Homoserine + O-Phospho-L-serine => O-Phospho-L-homoserine + L-Serine  (cytosol)